# Coenzyme metabolism > NAD/NADP biosynthesis > de-novo pathway > quinolinate synthase

Organism: Olea europaea
Source: MapMan bin assignment (PLAZA 5.0)

Genes assigned to this bin (1):
- Oeu036497.1

Identifier: 7.9.1.2
Parent bin: Coenzyme metabolism > NAD/NADP biosynthesis > de-novo pathway
